MapMan bin: Photosynthesis > photophosphorylation > chlororespiration > NADH dehydrogenase-like (NDH) complex > membrane subcomplex M > NdhB component
Species: Arabidopsis thaliana
Database: MapMan bin assignment (Mercator4 X4, Ensembl Plants 39)
Identifier: 1.1.8.1.1.2
Parent bin: Photosynthesis > photophosphorylation > chlororespiration > NADH dehydrogenase-like (NDH) complex > membrane subcomplex M

Genes assigned to this bin (1):
- ndhB (NADH dehydrogenase subunit 2)
